Pathway: Bacterial chemotaxis - Shewanella psychrotolerans
KEGG pathway spsj02030
Organism: Shewanella psychrotolerans (Prokaryotes > Bacteria > other Gammaproteobacteria > Shewanella)
Projected from a reference pathway through KEGG orthologs, so not all of it need apply to this organism.
Only part of this genome's gene assignments is listed here.
Class: Cellular Processes > Cell motility

[Interactions and regulation (reference wiring, genes placed by orthology)]
* K0I62_00500 [cheA]/K0I62_12885 [cheA] activates cheY/K0I62_00505 [cheY]/K0I62_02270 [cheY], K0I62_00480 [cheB]/K0I62_12880 [cheB] and K0I62_11165 [cheV]/K0I62_12425 [cheV]/K0I62_13100 [cheV] by phosphorylation.
* K0I62_00480 [cheB]/K0I62_12880 [cheB] activates and inhibits K0I62_00370 [mcp] group (K0I62_00370 [mcp], K0I62_00490 [mcp], K0I62_02245 [mcp], K0I62_02540 [mcp], K0I62_02585 [mcp], K0I62_02955 [mcp], K0I62_03750 [mcp], K0I62_04060 [mcp], K0I62_04135 [mcp], K0I62_04235 [mcp], K0I62_04255 [mcp], K0I62_04480 [mcp], K0I62_04735 [mcp], K0I62_06400 [mcp], K0I62_08010 [mcp], K0I62_08060 [mcp], K0I62_08335 [mcp], K0I62_10315 [mcp], K0I62_11040 [mcp], K0I62_13300 [mcp], K0I62_14255 [mcp], K0I62_16390 [mcp], K0I62_18130 [mcp]) and K0I62_06340 [aer] by demethylation.
* K0I62_06340 [aer] activates the complex of K0I62_00495 [cheW]/K0I62_12860 [cheW]/K0I62_12865 [cheW] + K0I62_00500 [cheA]/K0I62_12885 [cheA].
* K0I62_00370 [mcp] group activates the complex of K0I62_00495 [cheW]/K0I62_12860 [cheW]/K0I62_12865 [cheW] + K0I62_00500 [cheA]/K0I62_12885 [cheA].
* cheY/K0I62_00505 [cheY]/K0I62_02270 [cheY] acts indirectly on the complex of fliN + fliM + fliG.
* The complex of fliN + fliM + fliG acts indirectly on the complex of pomA + K0I62_13685 [motB].
* K0I62_02315 [cheD] activates K0I62_00370 [mcp] group and K0I62_06340 [aer].
* K0I62_00485 [cheR]/K0I62_13095 [cheR] activates and inhibits K0I62_00370 [mcp] group and K0I62_06340 [aer] by methylation.
* K0I62_12890 [cheZ] inhibits cheY/K0I62_00505 [cheY]/K0I62_02270 [cheY] by dephosphorylation.
* K0I62_16635 [cheX] inhibits cheY/K0I62_00505 [cheY]/K0I62_02270 [cheY] by dephosphorylation.
* fliN inhibits cheY/K0I62_00505 [cheY]/K0I62_02270 [cheY] by dephosphorylation.

[Genes]
* K0I62_00485: protein-glutamate O-methyltransferase CheR [K00575; EC 2.1.1.80]
* K0I62_13095: protein-glutamate O-methyltransferase CheR [K00575; EC 2.1.1.80]
* fliG (K0I62_12980): flagellar motor switch protein FliG [K02410]
* fliM (K0I62_12950): flagellar motor switch protein FliM [K02416]
* fliN (K0I62_12945): flagellar motor switch protein FliN [K02417]
* pomA (K0I62_13690): flagellar motor protein PomA [K02556]
* K0I62_13685: flagellar motor protein MotB [K02557]
* K0I62_00370: methyl-accepting chemotaxis protein [K03406]
* K0I62_00490: PAS domain-containing protein [K03406]
* K0I62_02245: methyl-accepting chemotaxis protein [K03406]
* K0I62_02540: methyl-accepting chemotaxis protein [K03406]
* K0I62_02585: methyl-accepting chemotaxis protein [K03406]
* K0I62_02955: methyl-accepting chemotaxis protein [K03406]
* K0I62_03750: methyl-accepting chemotaxis protein [K03406]
* K0I62_04060: methyl-accepting chemotaxis protein [K03406]
* K0I62_04135: PAS domain-containing methyl-accepting chemotaxis protein [K03406]
* K0I62_04235: methyl-accepting chemotaxis protein [K03406]
* K0I62_04255: methyl-accepting chemotaxis protein [K03406]
* K0I62_04480: methyl-accepting chemotaxis protein [K03406]
* K0I62_04735: methyl-accepting chemotaxis protein [K03406]
* K0I62_06400: methyl-accepting chemotaxis protein [K03406]
* K0I62_08010: methyl-accepting chemotaxis protein [K03406]
* K0I62_08060: methyl-accepting chemotaxis protein [K03406]
* K0I62_08335: methyl-accepting chemotaxis protein [K03406]
* K0I62_10315: methyl-accepting chemotaxis protein [K03406]
* K0I62_11040: methyl-accepting chemotaxis protein [K03406]
* K0I62_13300: methyl-accepting chemotaxis protein [K03406]
* K0I62_14255: methyl-accepting chemotaxis protein [K03406]
* K0I62_16390: methyl-accepting chemotaxis protein [K03406]
* K0I62_18130: methyl-accepting chemotaxis protein [K03406]
* K0I62_00500: chemotaxis protein CheA [K03407; EC 2.7.13.3]
* K0I62_12885: chemotaxis protein CheA [K03407; EC 2.7.13.3]
* K0I62_00495: chemotaxis protein CheW [K03408]
* K0I62_12860: chemotaxis protein CheW [K03408]
* K0I62_12865: chemotaxis protein CheW [K03408]
* K0I62_16635: chemotaxis protein CheX [K03409]
* K0I62_02315: chemoreceptor glutamine deamidase CheD [K03411; EC 3.5.1.44]
* K0I62_00480: chemotaxis response regulator protein-glutamate methylesterase [K03412; EC 3.1.1.61, 3.5.1.44]
* K0I62_12880: chemotaxis response regulator protein-glutamate methylesterase [K03412; EC 3.1.1.61, 3.5.1.44]
* K0I62_00505: response regulator [K03413]
* K0I62_02270: response regulator [K03413]
* cheY (K0I62_12895): chemotaxis response regulator CheY [K03413]
* K0I62_12890: protein phosphatase CheZ [K03414]
* K0I62_11165: chemotaxis protein CheV [K03415]
* K0I62_12425: chemotaxis protein CheV [K03415]
* K0I62_13100: chemotaxis protein CheV [K03415]
* K0I62_06340: methyl-accepting chemotaxis protein [K03776]
